Target: Colgalt1
Organism: Mus musculus (translated from human by orthology)
Identifier: Q8K297
Protein name: Procollagen galactosyltransferase 1

Regulation collected from pathway and interaction resources:
1. Ar (Androgen receptor) regulates transcription of Colgalt1 [HTRIdb; PMID 20610535]
2. Foxp3 (Forkhead box protein P3) regulates transcription of Colgalt1 [HTRIdb; PMID 20554955]